Organism: Beggiatoa alba B18LD. Proteins placed by automatic annotation (unreviewed entries).

Sub-pathway: 5-aminolevulinate from L-glutamyl-tRNA(Glu)
Step 1 of 2: glutamyl-tRNA reductase (EC 1.2.1.70). Genes: hemA (BegalDRAFT_0895, I3CDW0)
  (S)-4-amino-5-oxopentanoate + tRNA(Glu) + NADP(+) = L-glutamyl-tRNA(Glu) + NADPH + H(+) [RHEA:12344]
Step 2 of 2: glutamate-1-semialdehyde 2,1-aminomutase (EC 5.4.3.8). Genes: hemL (BegalDRAFT_3517, I3CL34)
  (S)-4-amino-5-oxopentanoate = 5-aminolevulinate [RHEA:14265]

Sub-pathway: coproporphyrinogen-III from 5-aminolevulinate
Step 1 of 4: porphobilinogen synthase (EC 4.2.1.24). Genes: BegalDRAFT_0533 (I3CCV8)
  2 5-aminolevulinate = porphobilinogen + 2 H2O + H(+) [RHEA:24064]
Step 2 of 4: hydroxymethylbilane synthase (EC 2.5.1.61). Genes: hemC (BegalDRAFT_0685, I3CDA4)
  4 porphobilinogen + H2O = hydroxymethylbilane + 4 NH4(+) [RHEA:13185]
Step 3 of 4: uroporphyrinogen-III synthase (EC 4.2.1.75). Genes: BegalDRAFT_3226 (I3CKA4)
  hydroxymethylbilane = uroporphyrinogen III + H2O [RHEA:18965]
Step 4 of 4: uroporphyrinogen decarboxylase (EC 4.1.1.37). Genes: hemE (BegalDRAFT_3383, I3CKQ8)
  uroporphyrinogen III + 4 H(+) = coproporphyrinogen III + 4 CO2 [RHEA:19865]

Sub-pathway: protoporphyrinogen-IX from coproporphyrinogen-III (AdoMet route)
Step 1 of 1: coproporphyrinogen dehydrogenase (EC 1.3.98.3). Genes: BegalDRAFT_2990 (I3CJM5)
  coproporphyrinogen III + 2 S-adenosyl-L-methionine = protoporphyrinogen IX + 2 5'-deoxyadenosine + 2 L-methionine + 2 CO2 [RHEA:15425]

Sub-pathway: protoporphyrinogen-IX from coproporphyrinogen-III (O2 route)
Step 1 of 1: coproporphyrinogen oxidase (EC 1.3.3.3). Genes: hemF (BegalDRAFT_1358, I3CF60)
  coproporphyrinogen III + O2 + 2 H(+) = protoporphyrinogen IX + 2 CO2 + 2 H2O [RHEA:18257]

Sub-pathway: protoporphyrin-IX from protoporphyrinogen-IX
Step 1 of 1. Genes: BegalDRAFT_2157 (I3CHC8)
  protoporphyrinogen IX + 3 A = protoporphyrin IX + 3 AH2 [RHEA:62000]

Pathway: protoporphyrin-IX biosynthesis (porphyrin-containing compound metabolism) in Beggiatoa alba B18LD.
